# TLR9, MYD88, IRAK

Organism: Mus musculus

## Regulation
TLR9, MYD88, IRAK activates (+) TNF receptor-associated factor 6

## Subunits
Toll-like receptor 9 (Tlr9, UniProt Q99MQ8). Key component of innate and adaptive immunity. TLRs (Toll-like receptors) control host immune response against pathogens through recognition of molecular patterns specific to microorganisms. TLR9 is a nucleotide-sensing TLR which is activated by unmethylated cytidine-phosphate-guanosine (CpG) dinucleotides. Acts via MYD88 and TRAF6, leading to NF-kappa-B activation, cytokine secretion and the inflammatory response (PubMed:18931679, PubMed:21402738, PubMed:14993594, PubMed:17474149, PubMed:25686612, PubMed:18820679). Plays a role in defense against systemic mouse cytomegalovirus infection (PubMed:14993594). Controls lymphocyte response to Helicobacter infection (PubMed:17474149). Upon CpG stimulation, induces B-cell proliferation, activation, survival and antibody production (By similarity).
Myeloid differentiation primary response protein MyD88 (Myd88, UniProt O35916). Adapter protein involved in the Toll-like receptor and IL-1 receptor signaling pathway in the innate immune response (PubMed:9697844). Acts via IRAK1, IRAK2, IRF7 and TRAF6, leading to NF-kappa-B activation, cytokine secretion and the inflammatory response (PubMed:9575168, PubMed:9697844). Increases IL-8 transcription. Involved in IL-18-mediated signaling pathway (PubMed:9697844). Isoform 2 is defective in its ability to induce IRAK phosphorylation and NF-kappa-B activation and can function as a negative regulator of activation by IL-1 or lipopolysaccharide (LPS) (PubMed:11909531). Activates IRF1 resulting in its rapid migration into the nucleus to mediate an efficient induction of IFN-beta, NOS2/INOS, and IL12A genes (PubMed:17018642). MyD88-mediated signaling in intestinal epithelial cells is crucial for maintenance of gut homeostasis and controls the expression of the antimicrobial lectin REG3G in the small intestine (PubMed:17635956, PubMed:21998396). Mediates leukocyte recruitment at the inflammatory site (PubMed:18941239).
Interleukin-1 receptor-associated kinase 1 (Irak1, UniProt Q6Y3Z6), EC 2.7.11.1. Serine/threonine-protein kinase that plays a critical role in initiating innate immune response against foreign pathogens. Involved in Toll-like receptor (TLR) and IL-1R signaling pathways. Is rapidly recruited by MYD88 to the receptor-signaling complex upon TLR activation. Association with MYD88 leads to IRAK1 phosphorylation by IRAK4 and subsequent autophosphorylation and kinase activation. Phosphorylates E3 ubiquitin ligases Pellino proteins (PELI1, PELI2 and PELI3) to promote pellino-mediated polyubiquitination of IRAK1. Then, the ubiquitin-binding domain of IKBKG/NEMO binds to polyubiquitinated IRAK1 bringing together the IRAK1-MAP3K7/TAK1-TRAF6 complex and the NEMO-IKKA-IKKB complex. In turn, MAP3K7/TAK1 activates IKKs (CHUK/IKKA and IKBKB/IKKB) leading to NF-kappa-B nuclear translocation and activation. Alternatively, phosphorylates TIRAP to promote its ubiquitination and subsequent degradation. Phosphorylates the interferon regulatory factor 7 (IRF7) to induce its activation and translocation to the nucleus, resulting in transcriptional activation of type I IFN genes, which drive the cell in an antiviral state. When sumoylated, translocates to the nucleus and phosphorylates STAT3 (By similarity).